A KEGG organism pathway
Organism: Acinetobacter lactucae (Prokaryotes > Bacteria > other Gammaproteobacteria > Acinetobacter)
Projected from a reference pathway through KEGG orthologs, so not all of it need apply to this organism.

[Reaction sequence 1]
(1) Pantothenate => D-4'-Phosphopantothenate. ATP + Pantothenate <=> ADP + D-4'-Phosphopantothenate (R03018, EC 2.7.1.33). Catalysed by type III pantothenate kinase: OTEC02_14965.
(2) D-4'-Phosphopantothenate => (R)-4'-Phosphopantothenoyl-L-cysteine. CTP + D-4'-Phosphopantothenate + L-Cysteine <=> CMP + Diphosphate + (R)-4'-Phosphopantothenoyl-L-cysteine (R04231, EC 6.3.2.5). Catalysed by phosphopantothenoylcysteine decarboxylase / phosphopantothenate---cysteine ligase: OTEC02_02720.
(3) (R)-4'-Phosphopantothenoyl-L-cysteine => Pantetheine 4'-phosphate. (R)-4'-Phosphopantothenoyl-L-cysteine <=> Pantetheine 4'-phosphate + CO2 (R03269, EC 4.1.1.36). Catalysed by phosphopantothenoylcysteine decarboxylase / phosphopantothenate---cysteine ligase: OTEC02_02720.
(4) Pantetheine 4'-phosphate <=> Dephospho-CoA. ATP + Pantetheine 4'-phosphate <=> Diphosphate + Dephospho-CoA (R03035, EC 2.7.7.3). Catalysed by pantetheine-phosphate adenylyltransferase: OTEC02_14715.
(5) Dephospho-CoA => CoA. ATP + Dephospho-CoA <=> ADP + CoA (R00130, EC 2.7.1.24). Catalysed by dephospho-CoA kinase: OTEC02_17130.

[Reaction sequence 2 (genes listed for only part of it)]
(1) L-Valine <=> 3-Methyl-2-oxobutanoic acid. L-Valine + 2-Oxoglutarate <=> 3-Methyl-2-oxobutanoic acid + L-Glutamate (R01214, EC 2.6.1.42). Catalysed by branched-chain amino acid aminotransferase: OTEC02_02885.
(2) 3-Methyl-2-oxobutanoic acid => 2-Dehydropantoate. 5,10-Methylenetetrahydrofolate + 3-Methyl-2-oxobutanoic acid + H2O <=> Tetrahydrofolate + 2-Dehydropantoate (R01226, EC 2.1.2.11). Catalysed by 3-methyl-2-oxobutanoate hydroxymethyltransferase: OTEC02_15865.
(3) 2-Dehydropantoate <=> (R)-Pantoate. Reaction R02472. No gene is listed for this step.
(4) New starting compound: L-Aspartate => beta-Alanine. L-Aspartate <=> beta-Alanine + CO2 (R00489, EC 4.1.1.11). Catalysed by aspartate 1-decarboxylase: OTEC02_14805.
(5) (R)-Pantoate + beta-Alanine => Pantothenate. ATP + (R)-Pantoate + beta-Alanine <=> AMP + Diphosphate + Pantothenate (R02473, EC 6.3.2.1). Catalysed by pantoate--beta-alanine ligase: OTEC02_15860.

[Further reactions]
* 3-Aminopropanal => beta-Alanine. 3-Aminopropanal + NAD+ + H2O <=> beta-Alanine + NADH + H+ (R00904, EC 1.2.1.3). Catalysed by aldehyde dehydrogenase (NAD+): OTEC02_08410, OTEC02_08735.
* Pantetheine 4'-phosphate <=> Dephospho-CoA. Dephospho-CoA + H2O <=> Pantetheine 4'-phosphate + AMP (R03036, EC 3.6.1.9). Catalysed by nucleoside triphosphate diphosphatase: OTEC02_15885.
* CoA + Apo-[acyl-carrier protein] => Acyl-carrier protein + Adenosine 3',5'-bisphosphate. CoA + Apo-[acyl-carrier protein] <=> Adenosine 3',5'-bisphosphate + Acyl-carrier protein (R01625, EC 2.7.8.7, 2.7.8.-). Catalysed by enterobactin synthetase component D / holo-[acyl-carrier protein] synthase: OTEC02_05405; 4'-phosphopantetheinyl transferase: OTEC02_16120, OTEC02_18115.
* Pyruvate => (S)-2-Acetolactate. (S)-2-Acetolactate + CO2 <=> 2 Pyruvate (R00226, EC 2.2.1.6). Catalysed by acetolactate synthase I/II/III large subunit: OTEC02_14095, OTEC02_16050; acetolactate synthase I/III small subunit: OTEC02_16045.
* (S)-2-Acetolactate => (R)-2,3-Dihydroxy-3-methylbutanoate. (R)-2,3-Dihydroxy-3-methylbutanoate + NADP+ <=> (S)-2-Acetolactate + NADPH + H+ (R04439, EC 1.1.1.86). Catalysed by ketol-acid reductoisomerase: OTEC02_16040.
* (R)-2,3-Dihydroxy-3-methylbutanoate => 3-Methyl-2-oxobutanoic acid. (R)-2,3-Dihydroxy-3-methylbutanoate <=> 3-Methyl-2-oxobutanoic acid + H2O (R04441, EC 4.2.1.9). Catalysed by dihydroxy-acid dehydratase: OTEC02_00135.
* Pantetheine => Pantetheine 4'-phosphate. ATP + Pantetheine <=> ADP + Pantetheine 4'-phosphate (R02971, EC 2.7.1.33). Catalysed by type III pantothenate kinase: OTEC02_14965.
* N-((R)-Pantothenoyl)-L-cysteine => (R)-4'-Phosphopantothenoyl-L-cysteine. ATP + N-((R)-Pantothenoyl)-L-cysteine <=> ADP + (R)-4'-Phosphopantothenoyl-L-cysteine (R04391, EC 2.7.1.33). Catalysed by type III pantothenate kinase: OTEC02_14965.

This pathway is Pantothenate and CoA biosynthesis - Acinetobacter lactucae.
KEGG pathway alc00770
Class: Metabolism > Metabolism of cofactors and vitamins

[Modules complete in this genome]
* Valine/isoleucine biosynthesis, pyruvate => valine / 2-oxobutanoate => isoleucine (M00019)
* Coenzyme A biosynthesis, pantothenate => CoA (M00120)
